Organism: Xenopus tropicalis

Inferred computationally, by protein orthology, from the curated human pathway; names of forms and residue numbers follow that pathway's proteins.

Steps:

Step 1. Down Regulation of Emi1 through Phosphorylation of Emi1
Reaction: ATP + FBXO5 → ADP + p-FBXO5
Compartment: nucleoplasm
Enzyme or catalyst: p-T210-PLK1 (plk1), protein serine/threonine kinase activity (EC 2.7.11.-)
Where:
  p-FBXO5: with phosphorylated residue
  p-T210-PLK1 (plk1): with O-phospho-L-threonine at 210
References, PMID: 15148369, 15469984
Follows, from another pathway: Cytosolic PLK1 translocates to the nucleus

Genes (2): fbxo5, plk1

Name of the pathway: Mitotic Metaphase/Anaphase Transition
Reactome R-XTR-68881; GO: metaphase/anaphase transition of mitotic cell cycle (GO:0007091)

Parent pathway: Mitotic Metaphase and Anaphase